L-serine biosynthesis in Aliidiomarina minuta

Class: Amino-acid biosynthesis. Proteins placed by automatic annotation (unreviewed entries).

Sub-pathway: L-serine from 3-phospho-D-glycerate
Step 1 of 3: phosphoglycerate dehydrogenase (EC 1.1.1.95); 2-oxoglutarate reductase (EC 1.1.1.399). Genes: CWE09_11235 (A0A432W4N8)
  (2R)-3-phosphoglycerate + NAD(+) = 3-phosphooxypyruvate + NADH + H(+) [RHEA:12641]
  (R)-2-hydroxyglutarate + NAD(+) = 2-oxoglutarate + NADH + H(+) [RHEA:49612]
Step 2 of 3: phosphoserine transaminase (EC 2.6.1.52). Genes: serC (CWE09_02525, A0A432W6C7)
  O-phospho-L-serine + 2-oxoglutarate = 3-phosphooxypyruvate + L-glutamate [RHEA:14329]
  4-(phosphooxy)-L-threonine + 2-oxoglutarate = (R)-3-hydroxy-2-oxo-4-phosphooxybutanoate + L-glutamate [RHEA:16573]
Step 3 of 3: phosphoserine phosphatase (EC 3.1.3.3). Genes: serB (CWE09_05820, A0A432W851)
  O-phospho-L-serine + H2O = L-serine + phosphate [RHEA:21208]
  O-phospho-D-serine + H2O = D-serine + phosphate [RHEA:24873]
